DTTP biosynthesis in Actinomycetospora succinea

Class: Pyrimidine metabolism. Proteins placed by automatic annotation (unreviewed entries).

Member: thymidylate synthase (FAD) (EC 2.1.1.148). Genes: thyX (EV188_101932, A0A4R6VT46)
  dUMP + (6R)-5,10-methylene-5,6,7,8-tetrahydrofolate + NADPH + H(+) = dTMP + (6S)-5,6,7,8-tetrahydrofolate + NADP(+) [RHEA:29043]
